Pathway: ABC transporters - Acidilobus saccharovorans
KEGG pathway asc02010
Organism: Acidilobus saccharovorans (Prokaryotes > Archaea > Thermoproteota > Acidilobus)
The steps and any description are KEGG's general ones. This genome's genes are matched to them by orthology.
Only part of this genome's gene assignments is listed here.
Class: Environmental Information Processing > Membrane transport

The ATP-binding cassette (ABC) transporters form one of the largest known protein families, and are widespread in bacteria, archaea, and eukaryotes. They couple ATP hydrolysis to active transport of a wide variety of substrates such as ions, sugars, lipids, sterols, peptides, proteins, and drugs. The structure of a prokaryotic ABC transporter usually consists of three components; typically two integral membrane proteins each having six transmembrane segments, two peripheral proteins that bind and hydrolyze ATP, and a periplasmic (or lipoprotein) substrate-binding protein. Many of the genes for the three components form operons as in fact observed in many bacterial and archaeal genomes. On the other hand, in a typical eukaryotic ABC transporter, the membrane spanning protein and the ATP-binding protein are fused, forming a multi-domain protein with the membrane-spanning domain (MSD) and the nucleotide-binding domain (NBD).

Interactions and regulation (reference wiring, genes placed by orthology)
* Key: -> activation, -| inhibition, => induced expression, =| repressed expression, --- binding, -+- dissociation, ..> indirect effect, -/- lost interaction, ... state change.
* Molybdate/Tungstate is linked to the complex of ASAC_0369 [wtpC] + ASAC_0370 [wtpB] + ASAC_0371 [wtpA] (relation type not given)
* Galactose oligosaccharide/Cyclomaltodextrin/Maltodextrin is linked to the complex of ASAC_0086 [ganQ] + ASAC_0087 [ganP] + ASAC_0088 [cycB] (relation type not given)
* L-Valine/L-Leucine/L-Isoleucine is linked to the complex of ASAC_0801 [livF] + ASAC_0802 [livG] + ASAC_0800 [livM] + ASAC_0799 [livH] (relation type not given)
* D-Glucose/L-Arabinose is linked to the complex of ASAC_0984 [glcV] + ASAC_0982 [glcT] (relation type not given)

Genes
* ASAC_0802: branched-chain amino acid transport system ATP-binding protein [K01995]
* ASAC_0801: branched-chain amino acid transport system ATP-binding protein [K01996]
* ASAC_0799: branched-chain amino acid transport system permease protein [K01997]
* ASAC_0800: branched-chain amino acid transport system permease protein [K01998]
* ASAC_0982: glucose/arabinose transport system permease protein [K10197]
* ASAC_0984: glucose/arabinose transport system ATP-binding protein [K10199]
* ASAC_0371: molybdate/tungstate transport system substrate-binding protein [K15495]
* ASAC_0370: molybdate/tungstate transport system permease protein [K15496]
* ASAC_0369: Sulfate ABC transporter, ATP binding protein [K15497; EC 7.3.2.5, 7.3.2.6]
* ASAC_0088: arabinogalactan oligomer / maltooligosaccharide transport system substrate-binding protein [K15770]
* ASAC_0087: arabinogalactan oligomer / maltooligosaccharide transport system permease protein [K15771]
* ASAC_0086: arabinogalactan oligomer / maltooligosaccharide transport system permease protein [K15772]
